Glutathione biosynthesis in Williopsis jadinii

Class: Sulfur metabolism. Proteins placed by automatic annotation (unreviewed entries).

Sub-pathway: glutathione from L-cysteine and L-glutamate
Step 1 of 2: glutamate--cysteine ligase (EC 6.3.2.2). Genes: CuGSH1 (G1UFQ1), CYBJADRAFT_149109 (A0A1E4S3S9)
  L-cysteine + L-glutamate + ATP = gamma-L-glutamyl-L-cysteine + ADP + phosphate + H(+) [RHEA:13285]
Step 2 of 2: glutathione synthase (EC 6.3.2.3). Genes: CYBJADRAFT_168283 (A0A0H5C337)
  gamma-L-glutamyl-L-cysteine + glycine + ATP = glutathione + ADP + phosphate + H(+) [RHEA:13557]
